Cell cycle organisation > mitosis and meiosis > meiotic recombination > meiotic crossover > class I interference-sensitive crossover pathway > DNA helicase (RCK/MER3)
Cardamine hirsuta, MapMan bin assignment (PLAZA 5.0)

Identifier: 13.3.5.5.1.1
Parent bin: Cell cycle organisation > mitosis and meiosis > meiotic recombination > meiotic crossover > class I interference-sensitive crossover pathway

Genes assigned to this bin (1):
- CARHR149190
